Hydrogen sulfide biosynthesis in Kaistia soli DSM 19436

Class: Sulfur metabolism. Proteins placed by automatic annotation (unreviewed entries).

Sub-pathway: sulfite from sulfate
Step 1 of 3: sulfate adenylyltransferase (EC 2.7.7.4). Genes: cysD (SAMN02745157_4745, A0A1M5MC29)
  sulfate + ATP + H(+) = adenosine 5'-phosphosulfate + diphosphate [RHEA:18133]
Step 1 of 3: sulfate adenylyltransferase (EC 2.7.7.4); adenylyl-sulfate kinase (EC 2.7.1.25). Genes: cysC (SAMN02745157_4746, A0A1M5MDP9)
  sulfate + ATP + H(+) = adenosine 5'-phosphosulfate + diphosphate [RHEA:18133]
  adenosine 5'-phosphosulfate + ATP = 3'-phosphoadenylyl sulfate + ADP + H(+) [RHEA:24152]
